Organism: Rattus norvegicus

Inferred computationally, by protein orthology, from the curated human pathway; names of forms and residue numbers follow that pathway's proteins.

Steps in order:

1. GMDS dehydrates GDP-Man to GDP-DHDMan
GDP-Man → GDP-DHDMan + H2O
Compartment: cytosol
Enzyme or catalyst: GMDS, GDP-mannose 4,6-dehydratase activity (EC 4.2.1.47)
Where:
  GDP-Man = GDP-alpha-D-mannose(2-)
  GDP-DHDMan = GDP-4-dehydro-6-deoxy-alpha-D-mannose(2-)
Evidence (PubMed): 9603974, 23922970, 9525924
Next: step 2

2. GFUS dimer epimerises GDP-DHDMan to GDP-KDGal
GDP-DHDMan → GDP-KDGal
Compartment: cytosol
Enzyme or catalyst: GFUS dimer, isomerase activity (EC 5)
Where:
  GDP-KDGal = GDP-4-dehydro-beta-L-fucose(2-)
  GFUS dimer = complex of 2 GFUS
Evidence (PubMed): 23774504, 8910301
Next: step 3

3. GFUS dimer reduces GDP-KDGal to GDP-Fuc
NADPH + GDP-KDGal + H+ → NADP+ + GDP-Fuc
Compartment: cytosol
Enzyme or catalyst: GFUS dimer, GDP-L-fucose synthase activity (EC 1.1.1.271)
Where:
  GDP-Fuc = GDP-beta-L-fucose(2-)
Evidence (PubMed): 23774504, 8910301
Next: step 7

4. alpha-L-fucose => beta-L-fucose
alpha-Fuc → beta-Fuc
Compartment: cytosol
Enzyme or catalyst: FUOM dimer, racemase and epimerase activity, acting on carbohydrates and derivatives (EC 5.1.3)
Where:
  alpha-Fuc = alpha-L-fucose
  beta-Fuc = beta-L-fucose
  FUOM dimer = complex of 2 FUOM
Evidence (PubMed): 12753898
Next: step 5

5. FCSK phosphorylates beta-Fuc to Fuc1P
ATP + beta-Fuc → Fuc1P + H+ + ADP
Compartment: cytosol
Enzyme or catalyst: FCSK, fucokinase activity (EC 2.7.1.52)
Where:
  Fuc1P = beta-L-fucose 1-phosphate(2-)
Evidence (PubMed): 12056818
Next: step 6

6. FPGT transfers guanylyl group from GTP to Fuc1P to form GDP-Fuc
Fuc1P + GTP + H+ → PPi + GDP-Fuc
Compartment: cytosol
Enzyme or catalyst: FPGT, fucose-1-phosphate guanylyltransferase activity (EC 2.7.7.30)
Evidence (PubMed): 16086588
Next: step 7

7. SLC35C1 transports GDP-Fuc from cytosol to Golgi lumen
GMP [Golgi lumen] + GDP-Fuc [cytosol] → GDP-Fuc [Golgi lumen] + GMP [cytosol]
Enzyme or catalyst: Slc35c1 [Golgi membrane], GDP-fucose transmembrane transporter activity
Where:
  GMP = guanosine 5'-monophosphate(2-)
Evidence (PubMed): 27738779, 11326280
Leads on, in another pathway, to: FUT8 transfers fucosyl group from GDP-Fuc to GlcNAc of NGP

Participating genes (6): Fcsk, Fpgt, Fuom, Gfus, Gmds, Slc35c1

Name of the pathway: GDP-fucose biosynthesis
Reactome R-RNO-6787639; GO: GDP-L-fucose biosynthetic process (GO:0042350)

Part of: Synthesis of substrates in N-glycan biosythesis

Evidence (PubMed): 12651883